A KEGG organism pathway
Organism: Mesomycoplasma lagogenitalium (Prokaryotes > Bacteria > Mycoplasmatota > Mesomycoplasma)
Derived from the reference map by orthology, which does not show that the pathway is active here.
Only part of this genome's gene assignments is listed here.

Genes:
ffs (QEG99_00045): signal recognition particle 4.5S RNA [K01983]
secA (QEG99_00115): preprotein translocase subunit SecA [K03070; EC 7.4.2.8]
secE (QEG99_01135): preprotein translocase subunit SecE [K03073]
secG (QEG99_00295): preprotein translocase subunit SecG [K03075]
secY (QEG99_03840): preprotein translocase subunit SecY [K03076]
ffh (QEG99_02785): signal recognition particle subunit SRP54 [K03106; EC 3.6.5.4]
ftsY (QEG99_04250): fused signal recognition particle receptor [K03110]
secDF (QEG99_02905): SecD/SecF fusion protein [K12257]

The pathway described above: Protein export - Mesomycoplasma lagogenitalium
KEGG pathway mlag03060
Class: Genetic Information Processing > Folding, sorting and degradation

The protein export is the active transport of proteins from the cytoplasm to the exterior of the cell, or to the periplasmic compartment in Gram-negative bacteria. The sec dependent pathway is the general protein export system that transports newly synthesized proteins into or across the cell membrane. The translocation channel is formed from a conserved trimeric membrane protein complex, called the Sec61/SecY complex. The twin-arginine translocation (Tat) pathway is another protein transport system that transports folded proteins in bacteria, archaea, and chloroplasts. Many Tat systems comprise three functionally different membrane proteins, TatA, TatB, and TatC, but TatA and TatE seem to have overlapping functions, with TatA having by far the more important role.
